AMP biosynthesis via salvage pathway in Moraxella cuniculi DSM 21768

Class: Purine metabolism. Proteins placed by automatic annotation (unreviewed entries).

Sub-pathway: AMP from ADP
Step 1 of 1: adenylate kinase (EC 2.7.4.3). Genes: adk (SAMN02745664_10581, A0A1N7EJE6)
  AMP + ATP = 2 ADP [RHEA:12973]
